Organism: Fundicoccus ignavus. Proteins placed by automatic annotation (unreviewed entries).

Sub-pathway: CTP from cytidine
Step 1 of 3: uridine/cytidine kinase (EC 2.7.1.48). Genes: udk (GIY09_05910, A0A6I2GIT7)
  cytidine + ATP = CMP + ADP + H(+) [RHEA:24674]
  uridine + ATP = UMP + ADP + H(+) [RHEA:16825]

Pathway: CTP biosynthesis via salvage pathway (pyrimidine metabolism) in Fundicoccus ignavus.
